# Tryptophan metabolism - Marivita sp. tig00000067
KEGG pathway matg00380
Organism: Marivita sp. tig00000067 (Prokaryotes > Bacteria > Alphaproteobacteria > Marivita)
The steps and any description are KEGG's general ones. This genome's genes are matched to them by orthology.
Class: Metabolism > Amino acid metabolism

[Reactions]
- L-Tryptophan => L-Formylkynurenine. L-Tryptophan + Oxygen <=> L-Formylkynurenine (R00678, EC 1.13.11.11). Catalysed by tryptophan 2,3-dioxygenase: kynA (ACMVPR_07225).
- 3-Hydroxy-L-kynurenine => 3-Hydroxyanthranilate. 3-Hydroxy-L-kynurenine + H2O <=> 3-Hydroxyanthranilate + L-Alanine (R02668, EC 3.7.1.3). Catalysed by kynureninase: kynU (ACMVPR_07230).
- 5-Hydroxy-L-tryptophan => Serotonin. 5-Hydroxy-L-tryptophan <=> Serotonin + CO2 (R02701, EC 4.1.1.28). Catalysed by aromatic-L-amino-acid/L-tryptophan decarboxylase: ACMVPR_12525.
- L-Tryptophan => Tryptamine. L-Tryptophan <=> Tryptamine + CO2 (R00685, EC 4.1.1.105, 4.1.1.28). Catalysed by aromatic-L-amino-acid/L-tryptophan decarboxylase: ACMVPR_12525.
- 3-Hydroxyanthranilate => Cinnavalininate. 2 3-Hydroxyanthranilate + 4 Oxygen <=> Cinnavalininate + 2 Superoxide + 2 Hydrogen peroxide + 2 H+ (R02670, EC 1.11.1.21). Catalysed by catalase-peroxidase: katG (ACMVPR_18015).
- Indole-3-acetaldehyde => Indole-3-acetate. Indole-3-acetaldehyde + NAD+ + H2O <=> Indole-3-acetate + NADH + H+ (R02678, EC 1.2.1.3). Catalysed by aldehyde dehydrogenase (NAD+): ACMVPR_02640, ACMVPR_15960, ACMVPR_18810, ACMVPR_19565.
- (Indol-3-yl)acetamide => Indole-3-acetate. (Indol-3-yl)acetamide + H2O <=> Indole-3-acetate + Ammonia (R03096, EC 3.5.1.4). Catalysed by amidase: ACMVPR_11265, ACMVPR_12285.
- L-Formylkynurenine => Formylanthranilate. L-Formylkynurenine + H2O <=> Formylanthranilate + L-Alanine (R03936, EC 3.7.1.3). Catalysed by kynureninase: kynU.
- L-Kynurenine => Anthranilate. L-Kynurenine + H2O <=> Anthranilate + L-Alanine (R00987, EC 3.7.1.3). Catalysed by kynureninase: kynU.
- 2-Oxoadipate => Glutaryl-CoA. 2-Oxoadipate + CoA + NAD+ <=> Glutaryl-CoA + CO2 + NADH + H+ (R01933, EC 1.2.1.-). Catalysed by dihydrolipoyl dehydrogenase: lpdA (ACMVPR_07320), lpdA (ACMVPR_15785), lpdA (ACMVPR_20475); 2-oxoglutarate dehydrogenase E2 component (dihydrolipoamide succinyltransferase): odhB (ACMVPR_20485).
- Glutaryl-CoA => Crotonoyl-CoA. Glutaryl-CoA + Electron-transferring flavoprotein <=> Crotonoyl-CoA + Reduced electron-transferring flavoprotein + CO2 (R02488, EC 1.3.8.6). Catalysed by glutaryl-CoA dehydrogenase: ACMVPR_21090.
- Crotonoyl-CoA => (S)-3-Hydroxybutanoyl-CoA. (S)-3-Hydroxybutanoyl-CoA <=> Crotonoyl-CoA + H2O (R03026, EC 4.2.1.17). Catalysed by 3-hydroxyacyl-CoA dehydrogenase / enoyl-CoA hydratase / 3-hydroxybutyryl-CoA epimerase: ACMVPR_11910.
- (S)-3-Hydroxybutanoyl-CoA => Acetoacetyl-CoA. (S)-3-Hydroxybutanoyl-CoA + NAD+ <=> Acetoacetyl-CoA + NADH + H+ (R01975, EC 1.1.1.35). Catalysed by 3-hydroxyacyl-CoA dehydrogenase / enoyl-CoA hydratase / 3-hydroxybutyryl-CoA epimerase: ACMVPR_11910.
- Acetoacetyl-CoA => Acetyl-CoA. 2 Acetyl-CoA <=> CoA + Acetoacetyl-CoA (R00238, EC 2.3.1.9). Catalysed by acetyl-CoA C-acetyltransferase: bktB (ACMVPR_08325), ACMVPR_11895, ACMVPR_15905, ACMVPR_16130, ACMVPR_16985.
- 5-Hydroxykynurenine => 5-Hydroxykynurenamine. 5-Hydroxykynurenamine + CO2 <=> 5-Hydroxykynurenine (R04909, EC 4.1.1.28). Catalysed by aromatic-L-amino-acid/L-tryptophan decarboxylase: ACMVPR_12525.
- 5-Hydroxyindoleacetaldehyde => 5-Hydroxyindoleacetate. 5-Hydroxyindoleacetaldehyde + NAD+ + H2O <=> 5-Hydroxyindoleacetate + H+ + NADH (R04903, EC 1.2.1.3). Catalysed by aldehyde dehydrogenase (NAD+): ACMVPR_02640, ACMVPR_15960, ACMVPR_18810, ACMVPR_19565.
